Gut microbiome atlas model msp_1242: Amino sugar and nucleotide sugar metabolism
Organism: Muribaculaceae bacterium sp3 (metagenomic species pangenome msp_1242)
15 reactions.
The model file names no subsystems; reactions are grouped by the subsystem or pathway that their identifiers have in BiGG, VMH, KEGG or MetaCyc, so a group may be only a fragment of its pathway.

reaction | equation | compartment | EC | gene rule | PMID
rxn00016: Hexosaminidase | H2O + Chitobiose → 2 N-Acetyl-D-glucosamine | cytosol | 3.2.1.52 | - | -
rxn00827: CTP:N-acylneuraminate cytidylyltransferase | CTP + Neu5Ac → PPi + CMP-N-acetylneuraminate | cytosol | 2.7.7.43 | - | -
rxn01485: D-Glucosamine 1-phosphate 1,6-phosphomutase | D-Glucosamine1-phosphate ⇌ D-Glucosamine phosphate | cytosol | 5.4.2.10, 5.4.2.2 | - | -
rxn00552: D-Glucosamine-6-phosphate ketol-isomerase(deaminating) | H2O + D-Glucosamine phosphate ⇌ NH3 + D-fructose-6-phosphate | cytosol | 3.5.99.6 | - | -
rxn02943: CTP:N-acylneuraminate cytidylyltransferase | CTP + NeuNGc → PPi + CMP-NeuNGc | cytosol | 2.7.7.43 | - | -
rxn03638: Acetyl-CoA:D-glucosamine-1-phosphate N-acetyltransferase | Acetyl-CoA + D-Glucosamine1-phosphate → CoA + H+ + N-Acetyl-D-glucosamine1-phosphate | cytosol | 2.3.1.157, 2.3.1.4 | - | -
rxn00293: UTP:N-acetyl-alpha-D-glucosamine-1-phosphate uridylyltransferase | UTP + N-Acetyl-D-glucosamine1-phosphate ⇌ PPi + UDP-N-acetylglucosamine | cytosol | 2.7.7.23 | - | -
rxn00297: UDP-N-acetyl-D-glucosamine 2-epimerase | UDP-N-acetylglucosamine ⇌ UDP-N-acetyl-D-mannosamine | cytosol | 5.1.3.14 | - | -
rxn01953 | H2O + UDP-N-acetyl-D-mannosamine → UDP + N-Acetyl-D-mannosamine | cytosol | 3.1.4.-, 5.1.3.14 | - | -
rxn02377: UDP-N-acetyl-D-mannosamine:NAD+ 1-oxidoreductase | H2O + 2 NAD + UDP-N-acetyl-D-mannosamine → 2 NADH + 3 H+ + UDP-N-acetyl-D-mannosaminouronate | cytosol | 1.1.1.- | - | -
rxn00461: Phosphoenolpyruvate:UDP-N-acetyl-D-glucosamine | UDP-N-acetylglucosamine + Phosphoenolpyruvate ⇌ Phosphate + H+ + UDP-N-acetylglucosamine enolpyruvate | cytosol | 2.5.1.7 | - | -
rxn02285: UDP-N-acetylmuramate:NADP+ oxidoreductase | NADPH + H+ + UDP-N-acetylglucosamine enolpyruvate → NADP + UDP-MurNAc | cytosol | 1.1.1.158 | - | -
rxn07476 | Undecaprenylphosphate + UDP-L-Ara4FN ⇌ UDP + Undecaprenyl phosphate alpha-L-Ara4FN | cytosol | 2.7.8.- | - | -
rxn08044: N-acetylmuramate 6-phosphate hydrolase | H2O + MurNAc 6-phosphate → D-Lactate + N-Acetyl-D-glucosamine 6-phosphate | cytosol | 4.2.1.126 | - | -
rxn01484: N-Acetyl-D-glucosamine-6-phosphate amidohydrolase | H2O + N-Acetyl-D-glucosamine 6-phosphate → Acetate + D-Glucosamine phosphate | cytosol | 3.5.1.25 | - | -